D-myo-inositol (1,4,5)-trisphosphate biosynthesis

Organism: Brassica rapa FPsc
Source: Brapa_fpscCyc enzyme list, placed on PMN pathways by enzyme name (computationally predicted pathway/genome database)

Identifier: PWY-6351
Synonyms: IP3 biosynthesis
Pathway class: Cyclitol Biosynthesis
Linked pathways: D-myo-inositol (1,4,5)-trisphosphate -> D-myo-inositol (1,3,4)-trisphosphate biosynthesis; myo-inositol -> myo-inositol biosynthesis
Evidence in the reference record: computational

Summary (from the reference record of this pathway):
General Background myo-Inositol-containing phospholipids play an important role in the control of cellular functions within eukaryotic cells, being part of the intracellular signal transductions pathways from various regulators, including hormones, neurotransmitters, growth factors, and serum [PMID 164246]. When these regulators interact with their receptors in cell membranes, they induce the hydrolysis of certain phosphoinositides to produce second messenger molecules. A particularly important reaction is the cleavage of 1-phosphatidyl-1D-myo-inositol 4,5-bisphosphate, which produces two important secondary messaengers. One of the cleavage products, D-myo-inositol (1,4,5)-trisphosphate, mobilizes Ca2+ ions from intracellular vesicular stores [PMID 6605482, 6146314] while the other product, 1,2-diacyl-sn-glycerol, activates protein kinase C [PMID 438153, 6232463], resulting in a variety of biochemical and pharmacological responses. The second messengers derived from inositol phospholipids are crucial for initiation of cellular activation, proliferation, differentiation and apoptosis. Variability in the sensitivity of individual receptors to D-myo-inositol (1,4,5)-trisphosphate is a key factor that determines whether transient fluxes of Ca2+ release are destined to remain a localized phenomenon, or instead are recruited to produce calcium waves that sweep across the cell. About This Pathway Phosphatidylinositol is synthesized from CDP-diacylglycerol and myo-inositol by phosphatidylinositol synthase. This compound can be phosphorylated by several kinases. In this pathway, it is converted by phosphatidylinositol 4-kinase enzymes to phosphatidylinositol 4-phosphate, which is phosphorylated again by phosphatidylinositol-4-phosphate 5-kinases to form phosphatidylinositol 4,5-bisphosphate. Even though it has been shown that phosphatidylinositol 4,5-bisphosphate is also synthesized from phosphatidylinositol 5-phosphate [PMID 9367159], it is generally accepted that the majority of the phosphatidylinositol 4,5-bisphosphate in mammalian cells comes from phosphatidylinositol 4-phosphate phosphorylation [PMID 12897244]. The last step in this pathway, which is the most important, is catalyzed by phospholipase C enzymes. These enzymes, acting in response to receptor activation, cleave phosphatidylinositol-4,5-bisphosphate to 1,2-diacylglycerol (DAG) and D-myo-inositol (1,4,5)-trisphosphate (IP3). This signal transduction pathway is common to all eukaryotes, and these enzymes are found from yeast to mammals [PMID 4301226]. However, while yeast only have one or two isoform for each enzyme, mammals have very many isoforms (not all of which are presented here) that are expressed in different tissues and under different circumstances. The presence of so many isoforms enables the transducton of multiple signals without interference in complex networks of signaling cascades that are not yet well understood [PMID 18341203]. For example, humans have at least four isoforms of phosphatidylinositol 4-kinase, four isoforms of phosphatidylinositol-4-phosphate 5-kinase, and eleven isoforms of phospholipase C enzymes that belong to at least six distinct classes [PMID 11395409, 12117804, 17895620].

Reaction steps:
1. a CDP-diacylglycerol + myo-inositol => a 1-phosphatidyl-1D-myo-inositol + CMP + H+ (EC 2.7.8.11; 2.7.8.11-RXN)
   enzyme: phosphatidylinositol synthase, encoded by Brara.I01592, Brara.G02755, Brara.H01856, Brara.G02541, Brara.B01756
2. a 1-phosphatidyl-1D-myo-inositol + ATP => a 1-phosphatidyl-1D-myo-inositol 4-phosphate + ADP + H+ (EC 2.7.1.67; 1-PHOSPHATIDYLINOSITOL-KINASE-RXN)
   enzyme: phosphatidylinositol 4-kinase, encoded by Brara.I03108, Brara.J00093, Brara.I01320, Brara.I03893, Brara.F00374, Brara.D02491, Brara.F02289, Brara.D02798, Brara.F02628, Brara.F02642, Brara.F03348, Brara.F00276, Brara.F00396, Brara.C02337, Brara.H02133, Brara.C02095, Brara.B03903, Brara.E01706, Brara.B03880, Brara.A01361, Brara.I00579, Brara.I01295
3. a 1-phosphatidyl-1D-myo-inositol 4-phosphate + ATP => a 1-phosphatidyl-1D-myo-inositol 4,5-bisphosphate + ADP + H+ (EC 2.7.1.68; 2.7.1.68-RXN)
   enzyme: phosphatidylinositol 4 phosphate 5 kinase, encoded by Brara.I00061, Brara.F00731, Brara.I01533, Brara.I05195, Brara.I04394, Brara.H02263, Brara.G01718, Brara.G02137, Brara.C03236, Brara.C02109, Brara.H02260, Brara.G03320, Brara.G01053, Brara.H00889, Brara.B02279, Brara.B02287, Brara.E03052, Brara.B02147, Brara.E00209, Brara.A01835, Brara.J00046, Brara.A03543, Brara.D00319, Brara.I03924, Brara.I03347
4. a 1-phosphatidyl-1D-myo-inositol 5-phosphate + ATP => a 1-phosphatidyl-1D-myo-inositol 4,5-bisphosphate + ADP + H+ (EC 2.7.1.149; 2.7.1.149-RXN)
   no enzyme is linked to this step in the database
5. a 1-phosphatidyl-1D-myo-inositol 4,5-bisphosphate + H2O => a 1,2-diacyl-sn-glycerol + D-myo-inositol (1,4,5)-trisphosphate + H+ (EC 3.1.4.11; 3.1.4.11-RXN)
   enzyme: 1-phosphatidylinositol-4,5-bisphosphate phosphodiesterase, encoded by Brara.D02432, Brara.I03836, Brara.D00708, Brara.F00144, Brara.F00914, Brara.E00571, Brara.F03910, Brara.C01119, Brara.C02056, Brara.B01142, Brara.E03153, Brara.E01380, Brara.B01139, Brara.B01141, Brara.A03537, Brara.J01255, Brara.J01254, Brara.J01256
   follows step 3

Genes (70): Brara.I01592, Brara.G02755, Brara.H01856, Brara.G02541, Brara.B01756, Brara.I03108, Brara.J00093, Brara.I01320, Brara.I03893, Brara.F00374, Brara.D02491, Brara.F02289, Brara.D02798, Brara.F02628, Brara.F02642, Brara.F03348, Brara.F00276, Brara.F00396, Brara.C02337, Brara.H02133, Brara.C02095, Brara.B03903, Brara.E01706, Brara.B03880, Brara.A01361, Brara.I00579, Brara.I01295, Brara.I00061, Brara.F00731, Brara.I01533, Brara.I05195, Brara.I04394, Brara.H02263, Brara.G01718, Brara.G02137, Brara.C03236, Brara.C02109, Brara.H02260, Brara.G03320, Brara.G01053, Brara.H00889, Brara.B02279, Brara.B02287, Brara.E03052, Brara.B02147, Brara.E00209, Brara.A01835, Brara.J00046, Brara.A03543, Brara.D00319, Brara.I03924, Brara.I03347, Brara.D02432, Brara.I03836, Brara.D00708, Brara.F00144, Brara.F00914, Brara.E00571, Brara.F03910, Brara.C01119, Brara.C02056, Brara.B01142, Brara.E03153, Brara.E01380, Brara.B01139, Brara.B01141, Brara.A03537, Brara.J01255, Brara.J01254, Brara.J01256
